One subsystem of Path2Models BMID000000141402, a genome-scale metabolic model of Burkholderia sp. (strain 383): 6 reactions and 19 genes.
The model assigns no subsystems; reactions are grouped by the KEGG pathway of their KEGG reaction, so a group may be only a fragment of its pathway. Arrows are two-way because the pipeline did not curate directions.

- H2O + citraconate(2-) <-> D-erythro-3-methylmalate(2-) in the intracellular. R03898 (EC 4.2.1.35), encoded by Bcep18194_B2132 or Bcep18194_B2133 or Bcep18194_C6956 or Bcep18194_C6957.
- NADH(2-) + CO(2) + 2-oxobutanoate <-> D-erythro-3-methylmalate(2-) + NAD(+) in the intracellular. (2R,3S)-3-methylmalate:NAD+ oxidoreductase (EC 1.1.1.85, 1.1.1.n5), encoded by Bcep18194_B2131.
- H2O + citraconate(2-) <-> D-citramalate(2-) in the intracellular. (R)-2-Methylmalate hydro-lyase (EC 4.2.1.35), encoded by Bcep18194_B2132 or Bcep18194_B2133 or Bcep18194_C6956 or Bcep18194_C6957.
- H(+) + 2 pyruvate <-> CO(2) + 2-acetyllactate in the intracellular. pyruvate:pyruvate acetaldehydetransferase (decarboxylating) (EC 2.2.1.6, 4.1.3.18), encoded by Bcep18194_A3318 or Bcep18194_A5591 or Bcep18194_A5592 or Bcep18194_B1111 or Bcep18194_B2312 or Bcep18194_C6721 or MetaCyc_GHLS_5732_MONOMER or MetaCyc_GHLS_141_MONOMER or MetaCyc_GHLS_1423_MONOMER or MetaCyc_GHLS_2475_MONOMER or MetaCyc_GHLS_2476_MONOMER.
- 2 pyruvate <-> 4-hydroxy-4-methyl-2-oxoglutarate(2-) in the intracellular. 4-hydroxy-4-methyl-2-oxoglutarate pyruvate-lyase (pyruvate-forming) (EC 4.1.3.17), encoded by Bcep18194_C7569.
- CoA + itaconate(2-) + ATP <-> itaconyl-CoA(5-) + ADP + phosphate in the intracellular. Itaconate:CoA ligase (ADP-forming) (EC 6.2.1.5), encoded by Bcep18194_A5975 or Bcep18194_A5976.

Subsystem: C5-Branched dibasic acid metabolism